L-threonine biosynthesis in Phaeodactylibacter xiamenensis

Class: Amino-acid biosynthesis. Proteins placed by automatic annotation (unreviewed entries).

Sub-pathway: L-threonine from L-aspartate
Step 1 of 5: aspartate kinase (EC 2.7.2.4); homoserine dehydrogenase (EC 1.1.1.3). Genes: IX84_08445 (A0A098S7Y5)
  L-aspartate + ATP = 4-phospho-L-aspartate + ADP [RHEA:23776]
  L-homoserine + NAD(+) = L-aspartate 4-semialdehyde + NADH + H(+) [RHEA:15757]
  L-homoserine + NADP(+) = L-aspartate 4-semialdehyde + NADPH + H(+) [RHEA:15761]
Step 2 of 5: aspartate-semialdehyde dehydrogenase (EC 1.2.1.11). Genes: asd (IX84_16680, A0A098S572)
  L-aspartate 4-semialdehyde + phosphate + NADP(+) = 4-phospho-L-aspartate + NADPH + H(+) [RHEA:24284]
Step 4 of 5: homoserine kinase (EC 2.7.1.39). Genes: thrB (IX84_08450, A0A098S9A2)
  L-homoserine + ATP = O-phospho-L-homoserine + ADP + H(+) [RHEA:13985]
Step 5 of 5: threonine synthase (EC 4.2.3.1). Genes: IX84_08455 (A0A098S999)
  O-phospho-L-homoserine + H2O = L-threonine + phosphate [RHEA:10840]
